Protein lipoylation via endogenous pathway in Acinetobacter gandensis

Class: Protein modification. Proteins placed by automatic annotation (unreviewed entries).

Sub-pathway: protein N(6)-(lipoyl)lysine from octanoyl-[acyl-carrier-protein]
Step 1 of 2: lipoyl(octanoyl) transferase (EC 2.3.1.181). Genes: lipB (A9J31_04680, A0A1A7RCE6)
  octanoyl-[ACP] + L-lysyl-[protein] = N(6)-octanoyl-L-lysyl-[protein] + holo-[ACP] + H(+) [RHEA:17665]
Step 2 of 2: lipoyl synthase (EC 2.8.1.8). Genes: lipA (A9J31_07260, A0A1A7R7Q6)
  [[Fe-S] cluster scaffold protein carrying a second [4Fe-4S](2+) cluster] + N(6)-octanoyl-L-lysyl-[protein] + 2 oxidized [2Fe-2S]-[ferredoxin] + 2 S-adenosyl-L-methionine + 4 H(+) = [[Fe-S] cluster scaffold protein] + N(6)-[(R)-dihydrolipoyl]-L-lysyl-[protein] + 4 Fe(3+) + 2 hydrogen sulfide + 2 5'-deoxyadenosine + 2 L-methionine + 2 reduced [2Fe-2S]-[ferredoxin] [RHEA:16585]
